# Selenocompound metabolism - Vitreoscilla filiformis
KEGG pathway vff00450
Organism: Vitreoscilla filiformis (Prokaryotes > Bacteria > Betaproteobacteria > Vitreoscilla)
Projected from a reference pathway through KEGG orthologs, so not all of it need apply to this organism.
Class: Metabolism > Metabolism of other amino acids

## Reactions
* Selenate => Adenylyl selenate. ATP + Selenate <=> Diphosphate + Adenylyl selenate (R04929, EC 2.7.7.4). Catalysed by bifunctional enzyme CysN/CysC: VITFI_CDS1094; sulfate adenylyltransferase subunit 2: VITFI_CDS1093.
* Selenohomocysteine => L-Selenomethionine. Selenohomocysteine + 5-Methyltetrahydropteroyltri-L-glutamate <=> L-Selenomethionine + Tetrahydropteroyltri-L-glutamate (R09365, EC 2.1.1.13). Catalysed by 5-methyltetrahydrofolate--homocysteine methyltransferase: VITFI_CDS0065, VITFI_CDS0068.
* L-Selenomethionine => Selenomethionyl-tRNA(Met). ATP + L-Selenomethionine + tRNA(Met) <=> AMP + Diphosphate + Selenomethionyl-tRNA(Met) (R04773, EC 6.1.1.10). Catalysed by methionyl-tRNA synthetase: VITFI_CDS1735.
* Selenite => Hydrogen selenide. Hydrogen selenide + 3 NADP+ + 3 H2O <=> Selenite + 3 NADPH + 5 H+ (R03596, EC 1.8.1.9). Catalysed by thioredoxin reductase (NADPH): VITFI_CDS2443.
* Methylselenic acid => Methaneselenol. 2 NADPH + 2 H+ + Methylselenic acid <=> 2 NADP+ + 2 H2O + Methaneselenol (R09372, EC 1.8.1.9). Catalysed by thioredoxin reductase (NADPH): VITFI_CDS2443.

## Compounds on the reference map, across all species
Protein; L-Alanine; Hydrogen selenide; Dimethyl selenide; Selenophosphoric acid; L-Selenomethionine; Selenomethionyl-tRNA(Met); Selenite; Adenylyl selenate; L-Selenocysteine; Se-Methyl-L-selenocysteine; Se-Methylselenomethionine; gamma-Glutamyl-Se-methylselenocysteine; Selenate; Selenohomocysteine; L-Selenocystathionine; Methaneselenol; L-Seryl-tRNA(Sec); L-Selenocysteinyl-tRNA(Sec); O-Phosphoseryl-tRNA(Sec); Selenodiglutathione; Glutathioselenol; Trimethylselenonium; 1-Methylseleno-N-acetyl-D-galactosamine; Methylselenic acid; Methylselenopyruvate; Methylselenocysteine Se-oxide
